Fatty acid biosynthesis in unclassified Bacteroides (metagenomic species pangenome msp_0609)
Subsystem of Gut microbiome atlas model msp_0609, a genome-scale metabolic model of unclassified Bacteroides (metagenomic species pangenome msp_0609). It holds 48 reactions.
The model file names no subsystems; reactions are grouped by the subsystem or pathway that their identifiers have in BiGG, VMH, KEGG or MetaCyc, so a group may be only a fragment of its pathway.

1. Acetyl-CoA:carbon-dioxide ligase (ADP-forming), EC 6.4.1.2
   ATP + Acetyl-CoA + H2CO3 <=> ADP + Phosphate + H+ + Malonyl-CoA  (cytosol)

2. malonyl-ACP:[acyl-carrier-protein] transferase, EC 2.3.1.0, 2.3.1.39, 2.3.1.85, 2.3.1.86
   Malonyl-CoA + ACP <=> CoA + Malonyl-acyl-carrierprotein-  (cytosol)

3. Octanoyl-[acyl-carrier protein]:malonyl-[acyl-carrier-protein], EC 2.3.1.41, 2.3.1.85, 2.3.1.86, 2.3.1.179, 2.3.1.180
   H+ + Octanoyl-ACP + Malonyl-acyl-carrierprotein- => CO2 + 3-oxodecanoyl-acp + ACP  (cytosol)

4. (3R)-3-Hydroxydecanoyl-[acyl-carrier-protein]:NADP+ oxidoreductase, EC 1.1.1.100, 2.3.1.85, 2.3.1.86
   NADPH + H+ + 3-oxodecanoyl-acp => NADP + (R)-3-Hydroxydecanoyl-[acyl-carrier protein]  (cytosol)

5. (3R)-3-Hydroxybutanoyl-[acyl-carrier-protein] hydro-lyase, EC 2.3.1.85, 2.3.1.86, 4.2.1.58, 4.2.1.60, 4.2.1.61
   (R)-3-Hydroxydecanoyl-[acyl-carrier protein] <=> H2O + (2E)-Decenoyl-[acp]  (cytosol)

6. Decanoyl-[acyl-carrier protein]:malonyl-CoA, EC 1.3.1.9, 2.3.1.86
   NADH + H+ + (2E)-Decenoyl-[acp] => NAD + Decanoyl-ACP  (cytosol)

7. Decanoyl-[acyl-carrier protein]:malonyl-[acyl-carrier-protein], EC 2.3.1.41, 2.3.1.85, 2.3.1.86, 2.3.1.179, 2.3.1.180
   H+ + Decanoyl-ACP + Malonyl-acyl-carrierprotein- => CO2 + 3-oxododecanoyl-acp + ACP  (cytosol)

8. (3R)-3-Hydroxydodecanoyl-[acyl-carrier-protein]:NADP+ oxidoreductase, EC 1.1.1.100, 2.3.1.85, 2.3.1.86
   NADPH + H+ + 3-oxododecanoyl-acp => NADP + D-3-Hydroxydodecanoyl-[acp]  (cytosol)

9. (3R)-3-Hydroxybutanoyl-[acyl-carrier-protein] hydro-lyase, EC 2.3.1.85, 2.3.1.86, 4.2.1.58, 4.2.1.60, 4.2.1.61
   D-3-Hydroxydodecanoyl-[acp] <=> H2O + (2E)-Dodecenoyl-[acp]  (cytosol)

10. Dodecanoyl-[acyl-carrier protein]:malonyl-CoA, EC 1.3.1.9, 2.3.1.86
   NADH + H+ + (2E)-Dodecenoyl-[acp] => NAD + Dodecanoyl-ACP  (cytosol)

11. dodecanoyl-[acyl-carrier-protein]:malonyl-[acyl-carrier-protein], EC 2.3.1.41, 2.3.1.85, 2.3.1.86, 2.3.1.179, 2.3.1.180
   H+ + Dodecanoyl-ACP + Malonyl-acyl-carrierprotein- => CO2 + 3-oxotetradecanoyl-acp + ACP  (cytosol)

12. (3R)-3-Hydroxytetradecanoyl-[acyl-carrier-protein]:NADP+, EC 1.1.1.100, 2.3.1.85, 2.3.1.86
   NADPH + H+ + 3-oxotetradecanoyl-acp => NADP + HMA  (cytosol)

13. (3R)-3-Hydroxypalmitoyl-[acyl-carrier-protein] hydro-lyase, EC 2.3.1.85, 2.3.1.86, 4.2.1.61
   HMA <=> H2O + (2E)-Tetradecenoyl-[acp]  (cytosol)

14. Tetradecanoyl-[acyl-carrier protein]:malonyl-CoA, EC 1.3.1.9, 2.3.1.86
   NADH + H+ + (2E)-Tetradecenoyl-[acp] => NAD + Myristoyl-ACP  (cytosol)

15. Tetradecanoyl-[acyl-carrier protein]:malonyl-[acyl-carrier-protein], EC 2.3.1.41, 2.3.1.85, 2.3.1.86, 2.3.1.179, 2.3.1.180
   H+ + Myristoyl-ACP + Malonyl-acyl-carrierprotein- => CO2 + 3-oxohexadecanoyl-acp + ACP  (cytosol)

16. (3R)-3-Hydroxypalmitoyl-[acyl-carrier-protein]:NADP+ oxidoreductase, EC 1.1.1.100, 2.3.1.85, 2.3.1.86
   NADPH + H+ + 3-oxohexadecanoyl-acp => NADP + R-3-hydroxypalmitoyl-acyl-carrierprotein-  (cytosol)

17. (3R)-3-Hydroxypalmitoyl-[acyl-carrier-protein] hydro-lyase, EC 2.3.1.85, 2.3.1.86, 4.2.1.61
   R-3-hydroxypalmitoyl-acyl-carrierprotein- <=> H2O + (2E)-Hexadecenoyl-[acp]  (cytosol)

18. Hexadecanoyl-[acyl-carrier protein]:malonyl-CoA, EC 1.3.1.9, 2.3.1.86
   NADH + H+ + (2E)-Hexadecenoyl-[acp] => NAD + hexadecanoyl-acp  (cytosol)

19. Oleoyl-[acyl-carrier-protein] hydrolase, EC 2.3.1.85, 3.1.2.14
   H2O + hexadecanoyl-acp => H+ + Palmitate + ACP  (cytosol)

20. Palmitate:CoA ligase (AMP-forming), EC 6.2.1.3
   ATP + CoA + H+ + Palmitate => PPi + AMP + Palmitoyl-CoA  (cytosol)

21. Hexadecanoyl-[acyl-carrier protein:malonyl-CoA, EC 1.3.1.10, 2.3.1.85
   NADPH + H+ + (2E)-Hexadecenoyl-[acp] => NADP + hexadecanoyl-acp  (cytosol)

22. fatty-acyl-ACP hydrolase, EC 3.1.2.14
   H2O + Myristoyl-ACP => H+ + Myristic acid + ACP  (cytosol)

23. Tetradecanoyl-[acyl-carrier protein]:malonyl-CoA, EC 1.3.1.10, 2.3.1.85
   NADPH + H+ + (2E)-Tetradecenoyl-[acp] => NADP + Myristoyl-ACP  (cytosol)

24. Dodecanoyl-[acyl-carrier-protein] hydrolase, EC 3.1.2.21, 3.1.2.14
   H2O + Dodecanoyl-ACP => H+ + ddca + ACP  (cytosol)

25. Dodecanoyl-[acyl-carrier protein]: malonyl-CoA, EC 1.3.1.10, 2.3.1.85
   NADPH + H+ + (2E)-Dodecenoyl-[acp] => NADP + Dodecanoyl-ACP  (cytosol)

26. fatty-acyl-ACP hydrolase, EC 3.1.2.14, 3.1.2.-
   H2O + Decanoyl-ACP => H+ + Decanoate + ACP  (cytosol)

27. Decanoyl-[acyl-carrier protein]:malonyl-CoA, EC 1.3.1.10, 2.3.1.85
   NADPH + H+ + (2E)-Decenoyl-[acp] => NADP + Decanoyl-ACP  (cytosol)

28. butyryl-[acyl-carrier protein]:malonyl-[acyl-carrier-protein], EC 2.3.1.41, 2.3.1.85, 2.3.1.86, 2.3.1.179, 2.3.1.180
   H+ + Butyryl-ACP + Malonyl-acyl-carrierprotein- => CO2 + 3-Oxohexanoyl-[acp] + ACP  (cytosol)

29. (3R)-3-Hydroxyhexanoyl-[acyl-carrier-protein]:NADP+ oxidoreductase, EC 1.1.1.100, 2.3.1.85, 2.3.1.86
   NADPH + H+ + 3-Oxohexanoyl-[acp] => NADP + D-3-Hydroxyhexanoyl-[acp]  (cytosol)

30. (3R)-3-Hydroxybutanoyl-[acyl-carrier-protein] hydro-lyase, EC 2.3.1.85, 2.3.1.86, 4.2.1.58
   D-3-Hydroxyhexanoyl-[acp] <=> H2O + (2E)-Hexenoyl-[acp]  (cytosol)

31. Hexanoyl-[acyl-carrier protein]:malonyl-CoA, EC 1.3.1.9, 2.3.1.86
   NADH + H+ + (2E)-Hexenoyl-[acp] => NAD + Hexanoyl-ACP  (cytosol)

32. hexanoyl-[acyl-carrier protein]:malonyl-[acyl-carrier-protein], EC 2.3.1.41, 2.3.1.85, 2.3.1.86, 2.3.1.179, 2.3.1.180
   H+ + Hexanoyl-ACP + Malonyl-acyl-carrierprotein- => CO2 + 3-oxooctanoyl-acp + ACP  (cytosol)

33. (3R)-3-Hydroxyoctanoyl-[acyl-carrier-protein]:NADP+ oxidoreductase, EC 1.1.1.100, 2.3.1.85, 2.3.1.86
   NADPH + H+ + 3-oxooctanoyl-acp => NADP + (R)-3-Hydroxyoctanoyl-[acyl-carrier protein]  (cytosol)

34. (3R)-3-Hydroxybutanoyl-[acyl-carrier-protein] hydro-lyase, EC 2.3.1.85, 2.3.1.86, 4.2.1.58, 4.2.1.59, 4.2.1.61
   (R)-3-Hydroxyoctanoyl-[acyl-carrier protein] <=> H2O + (2E)-Octenoyl-[acp]  (cytosol)

35. Octanoyl-[acyl-carrier protein]:malonyl-CoA, EC 1.3.1.9, 2.3.1.86
   NADH + H+ + (2E)-Octenoyl-[acp] => NAD + Octanoyl-ACP  (cytosol)

36. fatty-acyl-ACP hydrolase, EC 3.1.2.14, 3.1.2.-
   H2O + Octanoyl-ACP => H+ + octanoate + ACP  (cytosol)

37. Octanoyl-[acyl-carrier protein]:malonyl-CoA, EC 1.3.1.10, 2.3.1.85
   NADPH + H+ + (2E)-Octenoyl-[acp] => NADP + Octanoyl-ACP  (cytosol)

38. Hexanoyl-[acyl-carrier protein]:oxoacyl- and enoyl-reducing and, EC 1.3.1.10, 2.3.1.85
   NADPH + H+ + (2E)-Hexenoyl-[acp] => NADP + Hexanoyl-ACP  (cytosol)

39. Acyl-[acyl-carrier-protein]:malonyl-[acyl-carrier-protein], EC 2.3.1.41, 2.3.1.85, 2.3.1.86, 2.3.1.179, 2.3.1.180
   H+ + Malonyl-acyl-carrierprotein- + Acetyl-ACP => CO2 + Acetoacetyl-ACP + ACP  (cytosol)

40. (3R)-3-Hydroxybutanoyl-[acyl-carrier protein]:NADP+ oxidoreductase, EC 1.1.1.100, 2.3.1.85, 2.3.1.86
   NADP + (R)-3-Hydroxybutanoyl-[acyl-carrier protein] <=> NADPH + H+ + Acetoacetyl-ACP  (cytosol)

41. (3R)-3-Hydroxybutanoyl-[acyl-carrier-protein] hydro-lyase, EC 4.2.1.58
   (R)-3-Hydroxybutanoyl-[acyl-carrier protein] <=> H2O + But-2-enoyl-[acyl-carrier protein]  (cytosol)

42. Butyryl-[acyl-carrier protein]:malonyl-CoA, EC 1.3.1.9, 2.3.1.86
   NADH + H+ + But-2-enoyl-[acyl-carrier protein] => NAD + Butyryl-ACP  (cytosol)

43. Butyryl-[acyl-carrier protein]:malonyl-CoA, EC 1.3.1.10
   NADPH + H+ + But-2-enoyl-[acyl-carrier protein] => NADP + Butyryl-ACP  (cytosol)

44. Oleoyl-[acyl-carrier-protein] hydrolase, EC 3.1.2.14
   H2O + Octadecenoyl-ACP => H+ + Oleate + ACP  (cytosol)

45. 3oxoacyl-acp reductase (c18:0), EC 1.1.1.100
   NADPH + H+ + 3-Oxostearoyl-[acp] => NADP + 3-Hydroxystearoyl-[acp]  (cytosol)

46. 3hydroxyacyl-acp dehydratase (c18:0), EC 4.2.1.-
   H2O + (2E)-Octadecenoyl-[acp] => 3-Hydroxystearoyl-[acp]  (cytosol)

47. rxn07579, EC 1.3.1.-
   NADH + H+ + (2E)-Octadecenoyl-[acp] => NAD + Stearoyl-[acyl-carrier protein]  (cytosol)

48. fatty-acyl-ACP hydrolase, EC 3.1.2.14
   H2O + Octadecanoyl-ACP => H+ + ocdca + ACP  (cytosol)